Solute transport > carrier-mediated transport > IT superfamily > DASS family
Solanum lycopersicum, MapMan bin assignment (MapMan store resource 539)

Identifier: 24.2.7.1
Parent bin: Solute transport > carrier-mediated transport > IT superfamily
Child terms with annotated genes: Solute transport > carrier-mediated transport > IT superfamily > DASS family > di-/tricarboxylate transporter (TDT) (1); Solute transport > carrier-mediated transport > IT superfamily > DASS family > dicarboxylate:malate antiporter (DIT) (3)

Solute transport > carrier-mediated transport > IT superfamily > DASS family > di-/tricarboxylate transporter (TDT) (1):
- LOC101257524 (tonoplast dicarboxylate transporter-like)

Solute transport > carrier-mediated transport > IT superfamily > DASS family > dicarboxylate:malate antiporter (DIT) (3):
LOC101250955, LOC101263662, Solyc01g105540
